Ribosome 50S subunit in Photorhabdus laumondii sub laumondii TTO1

Genome GCF_000196155.1 (Gammaproteobacteria); 33 of 33 orthologous groups present.

- RplA, Ribosomal protein L1 (COG0081): PLU_RS02125 (WP_011144822.1, 233 aa)
- RplB, Ribosomal protein L2 (COG0090): PLU_RS23390 (WP_011148792.1, 274 aa)
- RplC, Ribosomal protein L3 (COG0087): PLU_RS23405 (WP_011148795.1, 209 aa)
- RplD, Ribosomal protein L4 (COG0088): PLU_RS23400 (WP_011148794.1, 201 aa)
- RplE, Ribosomal protein L5 (COG0094): PLU_RS23345 (WP_011148783.1, 179 aa)
- RplF, Ribosomal protein L6P/L9E (COG0097): PLU_RS23330 (WP_011148780.1, 177 aa)
- RplI, Ribosomal protein L9 (COG0359): PLU_RS22570 (WP_011148644.1, 150 aa)
- RplJ, Ribosomal protein L10 (COG0244): PLU_RS02130 (WP_011144823.1, 168 aa)
- RplK, Ribosomal protein L11 (COG0080): PLU_RS02120 (WP_011144821.1, 142 aa)
- RplL, Ribosomal protein L7/L12 (COG0222): PLU_RS02135 (WP_011144824.1, 123 aa)
- RplM, Ribosomal protein L13 (COG0102): PLU_RS19895 (WP_011148147.1, 142 aa)
- RplN, Ribosomal protein L14 (COG0093): PLU_RS23355 (WP_011148785.1, 123 aa)
- RplO, Ribosomal protein L15 (COG0200): PLU_RS23310 (WP_011148776.1, 144 aa)
- RplP, Ribosomal protein L16/L10AE (COG0197): PLU_RS23370 (WP_011148788.1, 136 aa)
- RplQ, Ribosomal protein L17 (COG0203): PLU_RS23280 (WP_011148771.1, 130 aa)
- RplR, Ribosomal protein L18 (COG0256): PLU_RS23325 (WP_011148779.1, 117 aa)
- RplS, Ribosomal protein L19 (COG0335): PLU_RS06245 (WP_011145584.1, 117 aa)
- RplT, Ribosomal protein L20 (COG0292): PLU_RS13215 (WP_011146888.1, 118 aa)
- RplU, Ribosomal protein L21 (COG0261): PLU_RS22430 (WP_011148618.1, 102 aa)
- RplV, Ribosomal protein L22 (COG0091): PLU_RS23380 (WP_011148790.1, 110 aa)
- RplW, Ribosomal protein L23 (COG0089): PLU_RS23395 (WP_011148793.1, 100 aa)
- RplX, Ribosomal protein L24 (COG0198): PLU_RS23350 (WP_011148784.1, 104 aa)
- RplY, Ribosomal protein L25 (general stress protein Ctc) (COG1825): PLU_RS14235 (WP_011147089.1, 94 aa)
- RpmA, Ribosomal protein L27 (COG0211): PLU_RS22425 (WP_011148617.1, 85 aa)
- RpmB, Ribosomal protein L28 (COG0227): PLU_RS24120 (WP_011148921.1, 78 aa)
- RpmC, Ribosomal protein L29 (COG0255): PLU_RS23365 (WP_011148787.1, 63 aa)
- RpmD, Ribosomal protein L30/L7E (COG1841): PLU_RS23315 (WP_011148777.1, 59 aa)
- RpmE, Ribosomal protein L31 (COG0254): PLU_RS00160 (WP_011144449.1, 84 aa), PLU_RS23610 (WP_011148823.1, 71 aa)
- RpmF, Ribosomal protein L32 (COG0333): PLU_RS14075 (WP_011147057.1, 56 aa)
- RpmG, Ribosomal protein L33 (COG0267): PLU_RS24115 (WP_010847629.1, 55 aa)
- RpmH, Ribosomal protein L34 (COG0230): PLU_RS24330 (WP_004093983.1, 46 aa)
- RpmI, Ribosomal protein L35 (COG0291): PLU_RS13220 (WP_011146889.1, 65 aa)
- RpmJ, Ribosomal protein L36 (COG0257): PLU_RS24790 (WP_011144448.1, 46 aa), PLU_RS25825 (WP_012768118.1, 38 aa)
